# Cyanoamino acid metabolism - Bacillus licheniformis ATCC 14580
KEGG pathway bli00460
Organism: Bacillus licheniformis ATCC 14580 (Prokaryotes > Bacteria > Bacilli > Bacillus)
Genes are placed on KEGG's reference pathway by orthology. The organism may not use every step.
Class: Metabolism > Metabolism of other amino acids

## Reactions
L-Asparagine => L-Aspartate. L-Asparagine + H2O <=> L-Aspartate + Ammonia (R00485, EC 3.5.1.1). Catalysed by L-asparaginase: ansA (BL05377), ansZA (BL02224).
3-Cyano-L-alanine => gamma-Glutamyl-beta-cyanoalanine. 3-Cyano-L-alanine + L-Glutamate <=> gamma-Glutamyl-beta-cyanoalanine + H2O (R03970, EC 2.3.2.2). Catalysed by gamma-glutamyltranspeptidase / glutathione hydrolase: ggt (BL03798), ywrD (BL02481).
3-Aminopropiononitrile => gamma-Glutamyl-beta-aminopropiononitrile. 3-Aminopropiononitrile + L-Glutamate <=> gamma-Glutamyl-beta-aminopropiononitrile + H2O (R03971, EC 2.3.2.2). Catalysed by gamma-glutamyltranspeptidase / glutathione hydrolase: ggt, ywrD.
Dhurrin => (S)-4-Hydroxymandelonitrile. Dhurrin + H2O <=> (S)-4-Hydroxymandelonitrile + beta-D-Glucose (R10035, EC 3.2.1.21). Catalysed by beta-glucosidase: BL02680; beta-glucosidase: BL01920.
Glycine <=> L-Serine. 5,10-Methylenetetrahydrofolate + Glycine + H2O <=> Tetrahydrofolate + L-Serine (R00945, EC 2.1.2.1). Catalysed by glycine hydroxymethyltransferase: glyA (BL03991).
Prunasin => Mandelonitrile. Prunasin + H2O <=> Mandelonitrile + D-Glucose (R02558, EC 3.2.1.21). Catalysed by beta-glucosidase: BL02680; beta-glucosidase: BL01920.
Amygdalin => Prunasin. Prunasin + D-Glucose <=> Amygdalin + H2O (R02985, EC 3.2.1.21). Catalysed by beta-glucosidase: BL02680; beta-glucosidase: BL01920.
Lotaustralin => (2R)-2-Hydroxy-2-methylbutanenitrile. Lotaustralin + H2O <=> (2R)-2-Hydroxy-2-methylbutanenitrile + beta-D-Glucose (R10039, EC 3.2.1.21). Catalysed by beta-glucosidase: BL02680; beta-glucosidase: BL01920.
Linamarin => Acetone cyanohydrin. Linamarin + H2O <=> Acetone cyanohydrin + beta-D-Glucose (R10040, EC 3.2.1.21). Catalysed by beta-glucosidase: BL02680; beta-glucosidase: BL01920.

## Compounds on the reference map, across all species
Ammonia; Glycine; L-Aspartate; L-Serine; L-Phenylalanine; L-Tyrosine; L-Cysteine; L-Asparagine; L-Valine; Glutamate; L-Isoleucine; Formamide; Mandelonitrile; Prunasin; Hydrogen cyanide; Alanine; Linamarin; 3-Cyano-L-alanine; Acetone cyanohydrin; N-Hydroxy-L-tyrosine; (E)-2-Methylpropanal oxime; (S)-4-Hydroxymandelonitrile; (E)-4-Hydroxyphenylacetaldoxime; Dhurrin; 3-Aminopropiononitrile; gamma-Glutamyl-beta-cyanoalanine; alpha-Aminopropiononitrile; gamma-Amino-gamma-cyanobutanoate; gamma-Glutamyl-beta-aminopropiononitrile; Amygdalin; Lotaustralin; N,N-Dihydroxy-L-tyrosine; Phenylacetonitrile; (Z)-Phenylacetaldehyde oxime; (2R)-2-Hydroxy-2-methylbutanenitrile; (E)-2-Methylbutanal oxime; N-Hydroxy-L-phenylalanine; (E)-Phenylacetaldoxime; N,N-Dihydroxy-L-phenylalanine; N-Hydroxy-L-isoleucine; N,N-Dihydroxy-L-isoleucine; (Z)-2-Methylbutanal oxime; N-Hydroxy-L-valine; N,N-Dihydroxy-L-valine; (Z)-2-Methylpropanal oxime

## Related pathways
Alanine, aspartate and glutamate metabolism; Glycine, serine and threonine metabolism; Cysteine and methionine metabolism; Valine, leucine and isoleucine biosynthesis; Tyrosine metabolism; Phenylalanine metabolism; beta-Alanine metabolism; Selenocompound metabolism; D-Amino acid metabolism; Glutathione metabolism; Nitrogen metabolism
